Organism: Populus trichocarpa
Source: MapMan bin assignment (PLAZA 5.0)

Lactoyl-glutathione lyase (5):
LOC7488931 LOC7466825 LOC7462929 LOC7491165 LOC18100421

Hydroxy-acyl-glutathione hydrolase (3):
- LOC18106881 (hydroxyacylglutathione hydrolase 2, mitochondrial)
- LOC18108355 (hydroxyacylglutathione hydrolase cytoplasmic)
- LOC7491738 (hydroxyacylglutathione hydrolase 2, mitochondrial)

Glutathione-independent glyoxalase (4):
- LOC18106498 (protein DJ-1 homolog D)
- LOC18106499 (protein DJ-1 homolog D)
- LOC7494513 (protein DJ-1 homolog D)
- LOC7494515 (protein DJ-1 homolog D)

D-lactate dehydrogenase (1):
- LOC7488058 (D-lactate dehydrogenase [cytochrome], mitochondrial)

MapMan bin: Cellular respiration > glycolysis > methylglyoxal degradation
Identifier: 2.1.2
Parent bin: Cellular respiration > glycolysis
Child terms with annotated genes: Cellular respiration > glycolysis > methylglyoxal degradation > lactoyl-glutathione lyase (GLX1) (5); Cellular respiration > glycolysis > methylglyoxal degradation > hydroxy-acyl-glutathione hydrolase (GLX2) (3); Cellular respiration > glycolysis > methylglyoxal degradation > glutathione-independent glyoxalase (GLY-III) (4); Cellular respiration > glycolysis > methylglyoxal degradation > D-lactate dehydrogenase (1)
